Peptidoglycan biosynthesis - Celeribacter ethanolicus
KEGG pathway ceh00550
Organism: Celeribacter ethanolicus (Prokaryotes > Bacteria > Alphaproteobacteria > Celeribacter)
Genes are placed on KEGG's reference pathway by orthology. The organism may not use every step.
Class: Metabolism > Glycan biosynthesis and metabolism

Reactions
- UDP-N-acetyl-alpha-D-glucosamine => UDP-N-acetyl-3-(1-carboxyvinyl)-D-glucosamine. Phosphoenolpyruvate + UDP-N-acetyl-alpha-D-glucosamine <=> UDP-N-acetyl-3-(1-carboxyvinyl)-D-glucosamine + Orthophosphate (R00660, EC 2.5.1.7). Catalysed by UDP-N-acetylglucosamine 1-carboxyvinyltransferase: murA (CEW89_18010).
- UDP-N-acetyl-3-(1-carboxyvinyl)-D-glucosamine => UDP-N-acetylmuramate. UDP-N-acetylmuramate + NAD+ <=> UDP-N-acetyl-3-(1-carboxyvinyl)-D-glucosamine + NADH + H+ (R03191, EC 1.3.1.98). Catalysed by UDP-N-acetylmuramate dehydrogenase: CEW89_00120.
- UDP-N-acetylmuramate => UDP-N-acetylmuramoyl-L-alanine. ATP + UDP-N-acetylmuramate + L-Alanine <=> ADP + Orthophosphate + UDP-N-acetylmuramoyl-L-alanine (R03193, EC 6.3.2.8). Catalysed by UDP-N-acetylmuramate--alanine ligase: CEW89_00095.
- UDP-N-acetylmuramoyl-L-alanine => UDP-N-acetylmuramoyl-L-alanyl-D-glutamate. ATP + UDP-N-acetylmuramoyl-L-alanine + D-Glutamate <=> ADP + Orthophosphate + UDP-N-acetylmuramoyl-L-alanyl-D-glutamate (R02783, EC 6.3.2.9). Catalysed by UDP-N-acetylmuramoylalanine--D-glutamate ligase: CEW89_00060.
- UDP-N-acetylmuramoyl-L-alanyl-gamma-D-glutamyl-L-lysine + D-Alanyl-D-alanine => UDPMurNAc(oyl-L-Ala-D-gamma-Glu-L-Lys-D-Ala-D-Ala). ATP + UDP-N-acetylmuramoyl-L-alanyl-gamma-D-glutamyl-L-lysine + D-Alanyl-D-alanine <=> ADP + Orthophosphate + UDPMurNAc(oyl-L-Ala-D-gamma-Glu-L-Lys-D-Ala-D-Ala) (R04573, EC 6.3.2.10). Catalysed by UDP-N-acetylmuramoyl-tripeptide--D-alanyl-D-alanine ligase: CEW89_00050.
- UDPMurNAc(oyl-L-Ala-D-gamma-Glu-L-Lys-D-Ala-D-Ala) + di-trans,poly-cis-Undecaprenyl phosphate => MurAc(oyl-L-Ala-D-gamma-Glu-L-Lys-D-Ala-D-Ala)-diphospho-undecaprenol. UDPMurNAc(oyl-L-Ala-D-gamma-Glu-L-Lys-D-Ala-D-Ala) + di-trans,poly-cis-Undecaprenyl phosphate <=> UMP + MurAc(oyl-L-Ala-D-gamma-Glu-L-Lys-D-Ala-D-Ala)-diphospho-undecaprenol (R05629, EC 2.7.8.13). Catalysed by phospho-N-acetylmuramoyl-pentapeptide-transferase: CEW89_00055.
- MurAc(oyl-L-Ala-D-gamma-Glu-L-Lys-D-Ala-D-Ala)-diphospho-undecaprenol => Undecaprenyl-diphospho-N-acetylmuramoyl-(N-acetylglucosamine)-L-alanyl-gamma-D-glutamyl-L-lysyl-D-alanyl-D-alanine. MurAc(oyl-L-Ala-D-gamma-Glu-L-Lys-D-Ala-D-Ala)-diphospho-undecaprenol + UDP-N-acetyl-alpha-D-glucosamine <=> Undecaprenyl-diphospho-N-acetylmuramoyl-(N-acetylglucosamine)-L-alanyl-gamma-D-glutamyl-L-lysyl-D-alanyl-D-alanine + UDP (R05662, EC 2.4.1.227). Catalysed by UDP-N-acetylglucosamine--N-acetylmuramyl-(pentapeptide) pyrophosphoryl-undecaprenol N-acetylglucosamine transferase: murG (CEW89_00090).
- UDP-N-acetylmuramoyl-L-alanyl-D-glutamate => UDP-N-acetylmuramoyl-L-alanyl-gamma-D-glutamyl-meso-2,6-diaminopimelate. ATP + UDP-N-acetylmuramoyl-L-alanyl-D-glutamate + meso-2,6-Diaminoheptanedioate <=> ADP + Orthophosphate + UDP-N-acetylmuramoyl-L-alanyl-gamma-D-glutamyl-meso-2,6-diaminopimelate (R02788, EC 6.3.2.13). Catalysed by UDP-N-acetylmuramoyl-L-alanyl-D-glutamate--2,6-diaminopimelate ligase: CEW89_00045.
- UDP-N-acetylmuramoyl-L-alanyl-gamma-D-glutamyl-meso-2,6-diaminopimelate + D-Alanyl-D-alanine => UDP-N-acetylmuramoyl-L-alanyl-D-glutamyl-6-carboxy-L-lysyl-D-alanyl-D-alanine. ATP + UDP-N-acetylmuramoyl-L-alanyl-gamma-D-glutamyl-meso-2,6-diaminopimelate + D-Alanyl-D-alanine <=> ADP + Orthophosphate + UDP-N-acetylmuramoyl-L-alanyl-D-glutamyl-6-carboxy-L-lysyl-D-alanyl-D-alanine (R04617, EC 6.3.2.10). Catalysed by UDP-N-acetylmuramoyl-tripeptide--D-alanyl-D-alanine ligase: CEW89_00050.
- UDP-N-acetylmuramoyl-L-alanyl-D-glutamyl-6-carboxy-L-lysyl-D-alanyl-D-alanine + di-trans,poly-cis-Undecaprenyl phosphate => Undecaprenyl-diphospho-N-acetylmuramoyl-L-alanyl-D-glutamyl-meso-2,6-diaminopimeloyl-D-alanyl-D-alanine. UDP-N-acetylmuramoyl-L-alanyl-D-glutamyl-6-carboxy-L-lysyl-D-alanyl-D-alanine + di-trans,poly-cis-Undecaprenyl phosphate <=> UMP + Undecaprenyl-diphospho-N-acetylmuramoyl-L-alanyl-D-glutamyl-meso-2,6-diaminopimeloyl-D-alanyl-D-alanine (R05630, EC 2.7.8.13). Catalysed by phospho-N-acetylmuramoyl-pentapeptide-transferase: CEW89_00055.
- Undecaprenyl-diphospho-N-acetylmuramoyl-L-alanyl-D-glutamyl-meso-2,6-diaminopimeloyl-D-alanyl-D-alanine => Undecaprenyl-diphospho-N-acetylmuramoyl-(N-acetylglucosamine)-L-alanyl-D-glutamyl-meso-2,6-diaminopimeloyl-D-alanyl-D-alanine. Undecaprenyl-diphospho-N-acetylmuramoyl-L-alanyl-D-glutamyl-meso-2,6-diaminopimeloyl-D-alanyl-D-alanine + UDP-N-acetyl-alpha-D-glucosamine <=> Undecaprenyl-diphospho-N-acetylmuramoyl-(N-acetylglucosamine)-L-alanyl-D-glutamyl-meso-2,6-diaminopimeloyl-D-alanyl-D-alanine + UDP (R05032, EC 2.4.1.227). Catalysed by UDP-N-acetylglucosamine--N-acetylmuramyl-(pentapeptide) pyrophosphoryl-undecaprenol N-acetylglucosamine transferase: murG.
- UDP-N-acetyl-3-(1-carboxyvinyl)-D-glucosamine => UDP-N-acetylmuramate. UDP-N-acetylmuramate + NADP+ <=> UDP-N-acetyl-3-(1-carboxyvinyl)-D-glucosamine + NADPH + H+ (R03192, EC 1.3.1.98). Catalysed by UDP-N-acetylmuramate dehydrogenase: CEW89_00120.
- D-Alanine <=> D-Alanyl-D-alanine. ATP + 2 D-Alanine <=> ADP + Orthophosphate + D-Alanyl-D-alanine (R01150, EC 6.3.2.4). Catalysed by D-alanine-D-alanine ligase: CEW89_00125.
- trans,trans-Farnesyl diphosphate => di-trans,poly-cis-Undecaprenyl diphosphate. trans,trans-Farnesyl diphosphate + 8 Isopentenyl diphosphate <=> di-trans,poly-cis-Undecaprenyl diphosphate + 8 Diphosphate (R06447, EC 2.5.1.31). Catalysed by undecaprenyl diphosphate synthase: CEW89_03875.
- di-trans,poly-cis-Undecaprenyl diphosphate => di-trans,poly-cis-Undecaprenyl phosphate. di-trans,poly-cis-Undecaprenyl diphosphate + H2O <=> di-trans,poly-cis-Undecaprenyl phosphate + Orthophosphate (R05627, EC 3.6.1.27). Catalysed by undecaprenyl-diphosphatase: CEW89_12525.

Other genes on the map
- CEW89_00040: penicillin-binding protein 2 [K03587; EC 3.4.16.4]
- ftsW (CEW89_00085): putative lipid II flippase FtsW [K03588; EC 2.4.99.28]
- CEW89_12510: monofunctional biosynthetic peptidoglycan transglycosylase [K03814; EC 2.4.99.28]
- CEW89_04805: penicillin-binding protein [K05366; EC 2.4.99.28, 3.4.16.4]
- mrdA (CEW89_16540): penicillin-binding protein 2 [K05515; EC 3.4.16.4]
- CEW89_16535: rod shape-determining protein RodA [K05837; EC 2.4.99.28]
- CEW89_00485: D-alanyl-D-alanine carboxypeptidase [K07258; EC 3.4.16.4]
- CEW89_10675: D-alanyl-D-alanine carboxypeptidase [K07258; EC 3.4.16.4]
- dacB (CEW89_08955): D-alanyl-D-alanine carboxypeptidase/D-alanyl-D-alanine-endopeptidase [K07259; EC 3.4.16.4, 3.4.21.-]
